Organism: Acetobacter ascendens. Proteins placed by automatic annotation (unreviewed entries).

Sub-pathway: L-cysteine from L-serine
Step 1 of 2: serine O-acetyltransferase (EC 2.3.1.30). Genes: A4S02_07075 (A0A1D8QW50)
  L-serine + acetyl-CoA = O-acetyl-L-serine + CoA [RHEA:24560]

Pathway: L-cysteine biosynthesis (amino-acid biosynthesis) in Acetobacter ascendens.
